A KEGG organism pathway
Organism: Folsomia candida (Eukaryotes > Animals > other Arthropods > Springtails)
Derived from the reference map by orthology, which does not show that the pathway is active here.

Reaction sequence 1
1) L-Glutamate => gamma-L-Glutamyl-L-cysteine. ATP + L-Glutamate + L-Cysteine <=> ADP + Orthophosphate + gamma-L-Glutamyl-L-cysteine (R00894, EC 6.3.2.2). Catalysed by glutamate---cysteine ligase catalytic subunit: Gclc (110847160).
2) gamma-L-Glutamyl-L-cysteine => Glutathione. ATP + gamma-L-Glutamyl-L-cysteine + Glycine <=> ADP + Orthophosphate + Glutathione (R00497, EC 6.3.2.3). Catalysed by glutathione synthase: 110858245.

Further reactions
* gamma-L-Glutamyl-L-cysteine => L-Cysteine + 5-Oxoproline. gamma-L-Glutamyl-L-cysteine <=> 5-Oxoproline + L-Cysteine (R02743, EC 4.3.2.9). Catalysed by gamma-glutamylcyclotransferase: 110862377.
* 5-Oxoproline => L-Glutamate. ATP + 5-Oxoproline + 2 H2O <=> ADP + Orthophosphate + L-Glutamate (R00251, EC 3.5.2.9). Catalysed by 5-oxoprolinase (ATP-hydrolysing): 110844952.
* Glutathione => Glutathione disulfide. Hydrogen peroxide + 2 Glutathione <=> Glutathione disulfide + 2 H2O (R00274, EC 1.11.1.9). Catalysed by glutathione peroxidase: 110849464.
* Glutathione => Cys-Gly + L-Glutamate. Glutathione + H2O <=> Cys-Gly + L-Glutamate (R00494, EC 3.4.19.13). Catalysed by gamma-glutamyltranspeptidase / glutathione hydrolase: 110846065; gamma-glutamyltranspeptidase / glutathione hydrolase / leukotriene-C4 hydrolase: 110842642, 110842643.
* Cys-Gly => Glycine + L-Cysteine. Cys-Gly + H2O <=> L-Cysteine + Glycine (R00899, EC 3.4.11.1, 3.4.11.2). Catalysed by leucyl aminopeptidase: Dip-B (110842945); aminopeptidase N: 110842819, 110844509, 110845273, 110845506, 110845723, 110845825, 110846801, 110847615, 110848299, 110849633, 110851431, 110852517, 110852754, 110854562, 110855509, 110856696, 110858609, 110860192, 110861387, 110862320, 110863672.
* Glutathione disulfide <=> Glutathione. Pyrimidodiazepine + Glutathione disulfide + H2O <=> 6-Pyruvoyltetrahydropterin + 2 Glutathione (R03984, EC 1.5.4.1). Catalysed by pyrimidodiazepine synthase: 110846827, 110848295, 110848529, 110860205.
* Glutathione + L-Amino acid => (5-L-Glutamyl)-L-amino acid + Cys-Gly. Glutathione + L-Amino acid <=> Cys-Gly + (5-L-Glutamyl)-L-amino acid (R01262, EC 2.3.2.2). Catalysed by gamma-glutamyltranspeptidase / glutathione hydrolase: 110846065; gamma-glutamyltranspeptidase / glutathione hydrolase / leukotriene-C4 hydrolase: 110842642, 110842643.
* (5-L-Glutamyl)-L-amino acid <=> 5-Oxoproline + L-Amino acid (R03749, EC 4.3.2.9). Catalysed by gamma-glutamylcyclotransferase: 110862377.
* Glutathione => Glutathione disulfide. Insulin + 2 Glutathione <=> Reduced insulin + Glutathione disulfide (R02824, EC 1.8.4.2). Catalysed by protein-disulfide reductase (glutathione): 110852856.
* Glutathione => Glutathione disulfide. Lipid hydroperoxide + 2 Glutathione <=> Lipid + Glutathione disulfide + 2 H2O (R03167, EC 1.11.1.12). Catalysed by phospholipid-hydroperoxide glutathione peroxidase: 110842172, 110852997.
* RX + Glutathione => R-S-Glutathione. RX + Glutathione <=> Halide + R-S-Glutathione (R03522, EC 2.5.1.18). Catalysed by glutathione S-transferase: 110846827, 110848295, 110848529, 110860205, 110841837, 110842434, 110843031, 110843202, 110844243, 110846300, 110847087, 110847118, 110847634, 110848477, 110849714, 110849846, 110849857, 110849941, 110849973, 110850206, 110851681, 110851810, 110852264, 110854586, 110854596, 110857236, 110858672, 110858760, 110861317, 110862186, 110862686; prostaglandin-H2 D-isomerase / glutathione transferase: 110841967, 110843163, 110843331, 110843926, 110844591, 110844672, 110844962, 110845329, 110845654, 110846627, 110846857, 110848100, 110848645, 110849776, 110849991, 110850133, 110852599, 110854025, 110854207, 110854560, 110854673, 110857705, 110858439, 110858597, 110859599, 110859660, 110860056, 110860081, 110860130, 110860143, 110860523, 110860615, 110860616, 110860695, 110860697, 110861600, 110861617, 110861619, 110862428, 110862452, 110862590, 110862591, 110863645.
* R-S-Glutathione => R-S-Cysteinylglycine + L-Glutamate. R-S-Glutathione + H2O <=> R-S-Cysteinylglycine + L-Glutamate (R03916, EC 2.3.2.2). Catalysed by gamma-glutamyltranspeptidase / glutathione hydrolase: 110846065; gamma-glutamyltranspeptidase / glutathione hydrolase / leukotriene-C4 hydrolase: 110842642, 110842643.
* R-S-Cysteinylglycine => S-Substituted L-cysteine + Glycine. R-S-Cysteinylglycine + H2O <=> S-Substituted L-cysteine + Glycine (R04951, EC 3.4.11.1, 3.4.11.2). Catalysed by leucyl aminopeptidase: Dip-B; aminopeptidase N: 110842819, 110844509, 110845273, 110845506, 110845723, 110845825, 110846801, 110847615, 110848299, 110849633, 110851431, 110852517, 110852754, 110854562, 110855509, 110856696, 110858609, 110860192, 110861387, 110862320, 110863672.
* Glutathione => Glutathione disulfide. Protein dithiol + Glutathione disulfide <=> Protein disulfide + 2 Glutathione (R03915, EC 1.8.4.2). Catalysed by protein-disulfide reductase (glutathione): 110852856.
* Glutathione <=> Cys-Gly + 5-Oxoproline (R11861, EC 4.3.2.7). Catalysed by glutathione-specific gamma-glutamylcyclotransferase: 110844715, 110845087.
* Glutathione => Glutathione disulfide. 2 Glutathione + ROOH <=> Glutathione disulfide + H2O + ROH (R12578, EC 1.11.1.27). Catalysed by peroxiredoxin 6: 110845679.
* Spermidine => Spermine. S-Adenosylmethioninamine + Spermidine <=> 5'-Methylthioadenosine + Spermine (R02869, EC 2.5.1.22). Catalysed by spermine synthase: Sms (110843713), 110850947.
* Tryparedoxin => Tryparedoxin disulfide. 2'-Deoxyribonucleoside diphosphate + Tryparedoxin disulfide + H2O <=> Ribonucleoside diphosphate + Tryparedoxin (R08363, EC 1.17.4.1). Catalysed by ribonucleoside-diphosphate reductase subunit M1: RnrL (110851853); ribonucleoside-diphosphate reductase subunit M2: RnrS (110852546).
* Trypanothione => Trypanothione disulfide. 2'-Deoxyribonucleoside diphosphate + Trypanothione disulfide + H2O <=> Ribonucleoside diphosphate + Trypanothione (R08364, EC 1.17.4.1). Catalysed by ribonucleoside-diphosphate reductase subunit M1: RnrL; ribonucleoside-diphosphate reductase subunit M2: RnrS.
* NADP+ => NADPH. Isocitrate + NADP+ <=> 2-Oxoglutarate + CO2 + NADPH + H+ (R00267, EC 1.1.1.42). Catalysed by isocitrate dehydrogenase: Idh (110843975), 110846022.
* NADP+ => NADPH. 6-Phospho-D-gluconate + NADP+ <=> D-Ribulose 5-phosphate + CO2 + NADPH + H+ (R01528, EC 1.1.1.44). Catalysed by 6-phosphogluconate dehydrogenase: Pgd (110846215).
* NADP+ => NADPH. beta-D-Glucose 6-phosphate + NADP+ <=> D-Glucono-1,5-lactone 6-phosphate + NADPH + H+ (R02736, EC 1.1.1.363, 1.1.1.49). Catalysed by glucose-6-phosphate 1-dehydrogenase: Zw (110843842).
* L-Ornithine => Putrescine. L-Ornithine <=> Putrescine + CO2 (R00670, EC 4.1.1.17). Catalysed by ornithine decarboxylase: 110854387, 110858082.
* Putrescine => Spermidine. S-Adenosylmethioninamine + Putrescine <=> 5'-Methylthioadenosine + Spermidine (R01920, EC 2.5.1.16). Catalysed by spermidine synthase: SpdS (110852458).
* Cadaverine => Aminopropylcadaverine. S-Adenosylmethioninamine + Cadaverine <=> 5'-Methylthioadenosine + Aminopropylcadaverine (R08359, EC 2.5.1.16). Catalysed by spermidine synthase: SpdS.

The pathway described above: Glutathione metabolism - Folsomia candida
KEGG pathway fcd00480
Class: Metabolism > Metabolism of other amino acids
